A KEGG organism pathway
Organism: Acinetobacter ursingii (Prokaryotes > Bacteria > other Gammaproteobacteria > Acinetobacter)
Projected from a reference pathway through KEGG orthologs, so not all of it need apply to this organism.
Only part of this genome's gene assignments is listed here.

Genes:
* URS_0727: general secretion pathway protein C [K02452]
* URS_0726: general secretion pathway protein D [K02453]
* URS_0241: ATPase PilB [K02454; EC 7.4.2.8]
* URS_2316: ATPase PilB [K02454; EC 7.4.2.8]
* URS_1454: general secretion pathway protein F [K02455]
* URS_2471: general secretion pathway protein J [K02459]
* URS_2472: general secretion pathway protein K [K02460]
* URS_2998: general secretion pathway protein L [K02461]
* URS_1609: protein export cytoplasm protein SecA ATPase RNA helicase [K03070; EC 7.4.2.8]
* URS_0413: preprotein translocase subunit SecB [K03071]
* URS_0364: preprotein translocase subunit SecD [K03072]
* URS_0716: preprotein translocase subunit SecE [K03073]
* URS_0365: preprotein translocase subunit SecF [K03074]
* URS_1413: preprotein translocase subunit SecG [K03075]
* URS_0570: preprotein translocase subunit SecY [K03076]
* URS_1673: signal recognition particle, subunit Ffh SRP54 [K03106; EC 3.6.5.4]
* URS_2544: fused signal recognition particle receptor [K03110]
* URS_1567: sec-independent protein translocase protein TatA [K03116]
* URS_1566: sec-independent protein translocase protein TatB [K03117]
* URS_1565: sec-independent protein translocase protein TatC [K03118]
* URS_0363: preprotein translocase subunit YajC [K03210]
* URS_1116: YidC/Oxa1 family membrane protein insertase [K03217]
* URS_1143: type VI secretion system protein ImpK [K11892]
* URS_1260: type VI secretion system secreted protein VgrG [K11904]

The pathway described above: Bacterial secretion system - Acinetobacter ursingii
KEGG pathway aug03070
Class: Environmental Information Processing > Membrane transport

Gram-negative bacteria secrete a wide range of proteins whose functions include biogenesis of organelles, such as pilli and flagella, nutrient acquisition, virulence, and efflux of drugs and other toxins. Six distinct secretion systems have been shown to mediate protein export through the inner and outer membranes of Gram-negative bacteria. These pathways are highly conserved throughout the Gram-negative bacterial species. In Gram-positive bacteria, secreted proteins are commonly translocated across the single membrane by the Sec pathway or the two-arginine (Tat) pathway.
